A KEGG organism pathway
Organism: Fopius arisanus (Eukaryotes > Animals > Insects > Hymenoptera)
Projected from a reference pathway through KEGG orthologs, so not all of it need apply to this organism.

## Reactions
* (Glc)3 (GlcNAc)2 (Man)9 (PP-Dol)1 + Protein asparagine => Dolichyl diphosphate + (Glc)3 (GlcNAc)2 (Man)9 (Asn)1. Protein asparagine + G00008 <=> Dolichyl diphosphate + G00009 (R05976, EC 2.4.99.18). Catalysed by dolichyl-diphosphooligosaccharide---protein glycosyltransferase subunit 4: 105273650; dolichyl-diphosphooligosaccharide---protein glycosyltransferase: Stt3A (105265391), Stt3B (105270103); dolichyl-diphosphooligosaccharide---protein glycosyltransferase subunit 1 (ribophorin I): Rpn1 (105271020); dolichyl-diphosphooligosaccharide---protein glycosyltransferase subunit 2 (ribophorin II): OstDelta (105269557); dolichyl-diphosphooligosaccharide---protein glycosyltransferase subunit DAD1/OST2: Dad1 (105266286); dolichyl-diphosphooligosaccharide---protein glycosyltransferase subunit DDOST/WBP1: Ost48 (105264870); dolichyl-diphosphooligosaccharide---protein glycosyltransferase subunit MAGT1/TUSC3: Ostgamma (105267065); oligosaccharyltransferase complex subunit OSTC: 105272775; dolichyl-diphosphooligosaccharide--protein glycosyltransferase subunit KCP2: 105266262.
* (GlcNAc)2 (Man)9 (Asn)1 => (GlcNAc)2 (Man)8 (Asn)1. H2O + G00011 <=> D-Mannose + G10694 (R06722, EC 3.2.1.209). Catalysed by endoplasmic reticulum Man9GlcNAc2 1,2-alpha-mannosidase: alpha-Man-Ib (105274150).
* (GlcNAc)2 (Man)8 (Asn)1 => (GlcNAc)2 (Man)5 (Asn)1. G10694 + 3 H2O <=> G00012 + 3 D-Mannose (R12479, EC 3.2.1.113). Catalysed by mannosyl-oligosaccharide alpha-1,2-mannosidase: alpha-Man-Ia (105268486).
* (GlcNAc)2 (Man)5 (Asn)1 => (GlcNAc)3 (Man)5 (Asn)1. UDP-N-acetyl-D-glucosamine + G00012 <=> UDP + G00013 (R05983, EC 2.4.1.101). Catalysed by alpha-1,3-mannosyl-glycoprotein beta-1,2-N-acetylglucosaminyltransferase: Mgat1 (105263375).
* (GlcNAc)3 (Man)5 (Asn)1 => (GlcNAc)3 (Man)3 (Asn)1. G00013 + 2 H2O <=> G00014 + 2 alpha-D-Mannose (R05984, EC 3.2.1.114). Catalysed by alpha-mannosidase II: alpha-Man-IIa (105270282).
* (GlcNAc)3 (Man)3 (Asn)1 => (GlcNAc)4 (Man)3 (Asn)1. UDP-N-acetyl-D-glucosamine + G00014 <=> UDP + G00015 (R05985, EC 2.4.1.143). Catalysed by alpha-1,6-mannosyl-glycoprotein beta-1,2-N-acetylglucosaminyltransferase: Mgat2 (105266256).
* (GlcNAc)4 (Man)3 (Asn)1 => Core fucose. GDP-L-fucose + G00015 <=> GDP + Core fucose (R05988, EC 2.4.1.68). Catalysed by glycoprotein 6-alpha-L-fucosyltransferase: FucT6 (105271450).
* (GlcNAc)4 (Man)3 (Xyl)1 (Asn)1 => (GlcNAc)4 (LFuc)1 (Man)3 (Xyl)1 (Asn)1. GDP-L-fucose + G00179 <=> GDP + G13056 (R09318, EC 2.4.1.214). Catalysed by glycoprotein 3-alpha-L-fucosyltransferase: FucTA (105269410).
* (GlcNAc)3 (Man)3 (Asn)1 => (GlcNAc)3 (LFuc)1 (Man)3 (Asn)1. GDP-L-fucose + G00014 <=> GDP + G10770 (R09319, EC 2.4.1.68). Catalysed by glycoprotein 6-alpha-L-fucosyltransferase: FucT6.
* (Gal)1 (GlcNAc)3 (LFuc)1 (Man)3 (Asn)1 => (Gal)1 (GlcNAc)2 (LFuc)1 (Man)3 (Asn)1. G13057 + H2O <=> N-Acetyl-D-glucosamine + G13058 (R09323, EC 3.2.1.52). Catalysed by hexosaminidase: 105263819, 105270639.
* (Gal)1 (GlcNAc)2 (LFuc)1 (Man)3 (Asn)1 => (Gal)1 (GlcNAc)2 (LFuc)2 (Man)3 (Asn)1. GDP-L-fucose + G13058 <=> GDP + G13059 (R09324, EC 2.4.1.-). Catalysed by alpha-1,3-fucosyltransferase: 105269540, FucTC (105269655).
* (GlcNAc)3 (LFuc)1 (Man)3 (Asn)1 => (GlcNAc)3 (LFuc)2 (Man)3. GDP-L-fucose + G10770 <=> GDP + G05477 (R11318, EC 2.4.1.214). Catalysed by glycoprotein 3-alpha-L-fucosyltransferase: FucTA.
* (GlcNAc)3 (LFuc)2 (Man)3 => (GlcNAc)2 (LFuc)2 (Man)3 (Asn)1. G05477 + H2O <=> G10920 + N-Acetyl-D-glucosamine (R11317, EC 3.2.1.52). Catalysed by beta-hexosaminidase Fdl: fdl (105271063).
* UDP-N-acetyl-D-glucosamine + N-Acetyl-D-glucosaminyldiphosphodolichol <=> UDP + N,N'-Chitobiosyldiphosphodolichol (R05970, EC 2.4.1.141). Catalysed by beta-1,4-N-acetylglucosaminyltransferase: 105271205.
* GDP-D-mannose + N,N'-Chitobiosyldiphosphodolichol <=> GDP + G00003 (R05972, EC 2.4.1.142). Catalysed by beta-1,4-mannosyltransferase: Alg1 (105270827).
* UDP-N-acetyl-D-glucosamine + G00015 <=> UDP + G00020 (R05987, EC 2.4.1.145). Catalysed by alpha-1,3-mannosylglycoprotein beta-1,4-N-acetylglucosaminyltransferase A/B: Mgat4a (105271142).
* G00005 + GDP-D-mannose <=> G10526 + GDP (R06127, EC 2.4.1.131). Catalysed by alpha-1,2-mannosyltransferase: Alg11 (105272313).
* G10526 + GDP-D-mannose <=> G00006 + GDP (R06128, EC 2.4.1.131). Catalysed by alpha-1,2-mannosyltransferase: Alg11.
* Dolichyl phosphate D-mannose + G00006 <=> Dolichyl phosphate + G10595 (R06258, EC 2.4.1.258). Catalysed by alpha-1,3-mannosyltransferase: Alg3 (105271037).
* Dolichyl phosphate D-mannose + G10597 <=> Dolichyl phosphate + G00007 (R06261, EC 2.4.1.261). Catalysed by alpha-1,2-mannosyltransferase: Alg9 (105263551).

## Interactions and regulation (reference wiring, genes placed by orthology)
* Key: -> activation, -| inhibition, => induced expression, =| repressed expression, --- binding, -+- dissociation, ..> indirect effect, -/- lost interaction, ... state change.
* alpha-Man-Ib is linked to alpha-Man-Ia (relation type not given)
* alpha-Man-Ia is linked to Mgat1 (relation type not given)
* Mgat1 is linked to alpha-Man-IIa (relation type not given)
* alpha-Man-IIa is linked to Mgat2 (relation type not given)
* FucTA is linked to Hexo1/Hexo2/105271839 [HEXA_B] (relation type not given)

## Other genes on the map
* Hexo1 (105271064): chitooligosaccharidolytic beta-N-acetylglucosaminidase [K12373; EC 3.2.1.52]
* 105271839: beta-hexosaminidase subunit alpha-like [K12373; EC 3.2.1.52]
* Hexo2 (105273950): chitooligosaccharidolytic beta-N-acetylglucosaminidase isoform X1 [K12373; EC 3.2.1.52]

This pathway is Various types of N-glycan biosynthesis - Fopius arisanus.
KEGG pathway fas00513
Class: Metabolism > Glycan biosynthesis and metabolism

## Modules complete in this genome
* N-glycosylation by oligosaccharyltransferase (M00072)
